Pathway: Nitrogen metabolism - Marinomonas mediterranea
KEGG pathway mme00910
Organism: Marinomonas mediterranea (Prokaryotes > Bacteria > other Gammaproteobacteria > Marinomonas)
Derived from the reference map by orthology, which does not show that the pathway is active here.
Class: Metabolism > Energy metabolism

The biological process of the nitrogen cycle is a complex interplay among many microorganisms catalyzing different reactions, where nitrogen is found in various oxidation states ranging from +5 in nitrate to -3 in ammonia. The core nitrogen cycle involves four reduction pathways and two oxidation pathways. Nitrogen fixation is the process of reducing atmospheric molecular nitrogen to ammonia, a biologically useful reduced form incorporated into amino acids and other vital compounds. The ability of fixing atmospheric nitrogen by the nitrogenase enzyme complex is present in restricted prokaryotes (diazotrophs). The other reduction pathways are assimilatory nitrate reduction and dissimilatory nitrate reduction both for conversion to ammonia, and denitrification. Denitrification is a respiration in which nitrate or nitrite is reduced as a terminal electron acceptor under low oxygen or anoxic conditions, producing gaseous nitrogen compounds (N2, NO and N2O) to the atmosphere. The two oxidation pathways are nitrification and anaerobic ammonium oxidation (anammox). Nitrification is the oxidation of ammonia (NH3) with oxygen into nitrite followed by the oxidation of nitrite into nitrate. The first step is performed by ammonia-oxidizing microorganisms (e.g., Nitrosomonas and Nitrosococcus) and the second step by nitrite-oxidizing microorganisms (e.g., Nitrobacter). Anammox is a biochemical process of oxidizing ammonium (NH4+) into dinitrogen gas (N2) using nitrite as an electron acceptor. It occurs in the anammoxosome, a membrane bound compartment inside the cytoplasm, of anammox bacteria (e.g., Planctomycetes).

## Assimilatory nitrate reduction, nitrate => ammonia (module M00531, partly present)
Step 1: Nitrate <=> Nitrite. Nitrite + Acceptor + H2O <=> Nitrate + Reduced acceptor (R00798, EC 1.7.99.-). Catalysed by assimilatory nitrate reductase catalytic subunit: Marme_3861.
Step 2: Nitrite => Ammonia. Ammonia + 3 NAD+ + 2 H2O <=> Nitrite + 3 NADH + 3 H+ (R00787, EC 1.7.1.15, 1.7.1.4). Catalysed by nitrite reductase (NADH) large subunit: Marme_3858; nitrite reductase (NADH) small subunit: Marme_3859; nitrite reductase [NAD(P)H] large subunit: Marme_3857. Alternatively: Ammonia + 3 NADP+ + 2 H2O <=> Nitrite + 3 NADPH + 3 H+ (R00789, EC 1.7.1.4). Catalysed by nitrite reductase [NAD(P)H] large subunit: Marme_3857.

## Further reactions
  Ammonia => L-Glutamine. ATP + L-Glutamate + Ammonia <=> ADP + Orthophosphate + L-Glutamine (R00253, EC 6.3.1.2). Catalysed by glutamine synthetase: Marme_2449, Marme_3785, Marme_3800, Marme_3526.
  L-Glutamate <=> Ammonia. L-Glutamate + NAD+ + H2O <=> 2-Oxoglutarate + Ammonia + NADH + H+ (R00243, EC 1.4.1.2). Catalysed by glutamate dehydrogenase: Marme_3385.
  L-Glutamate <=> Ammonia. L-Glutamate + NADP+ + H2O <=> 2-Oxoglutarate + Ammonia + NADPH + H+ (R00248, EC 1.4.1.13). Catalysed by glutamate synthase (NADPH) large chain: Marme_0419; glutamate synthase (NADPH) small chain: Marme_0420.
  L-Glutamine => L-Glutamate. 2 L-Glutamate + NADP+ <=> L-Glutamine + 2-Oxoglutarate + NADPH + H+ (R00114, EC 1.4.1.13). Catalysed by glutamate synthase (NADPH) large chain: Marme_0419; glutamate synthase (NADPH) small chain: Marme_0420.
  CO2 => HCO3-. HCO3- + H+ <=> CO2 + H2O (R10092, EC 4.2.1.1). Catalysed by carbonic anhydrase: Marme_2492.

## Other genes on the map
  Marme_3854: putative nitrate transport protein [K15576]
  Marme_3855: ABC-type transporter, integral membrane subunit [K15577]
  Marme_3856: nitrate ABC transporter, ATPase subunits C and D [K15578; EC 7.3.2.4]

## Compounds on the reference map, across all species
Oxygen; CO2; Ammonia; L-Glutamate; Formate; L-Glutamine; Nitrite; Carbamoyl phosphate; Hydroxylamine; Nitrate; HCO3-; Formamide; Nitric oxide; Nitrogen; Nitrile; Nitrous oxide; Cyanate; Carbamate; Hydrazine; Nitroalkane

## Related pathways
  Arginine biosynthesis; Alanine, aspartate and glutamate metabolism; Cyanoamino acid metabolism; Glyoxylate and dicarboxylate metabolism; Methane metabolism; Other carbon fixation pathways
